D-ribose degradation in Clostridium porci

Class: Carbohydrate metabolism. Proteins placed by automatic annotation (unreviewed entries).

Sub-pathway: D-ribose 5-phosphate from beta-D-ribopyranose
Step 1 of 2: D-ribose pyranase (EC 5.4.99.62). Genes: rbsD (FYJ39_12210, A0A7X2TDV5)
  beta-D-ribopyranose = beta-D-ribofuranose [RHEA:25432]
Step 2 of 2: ribokinase (EC 2.7.1.15). Genes: rbsK (FYJ39_04695, A0A7X2NJK6), rbsK (FYJ39_07065, A0A7X2NJZ6), rbsK (FYJ39_07070, A0A7X2NK90), rbsK (FYJ39_12175, A0A7X2NLY0), rbsK (FYJ39_19175, A0A7X2NPP7), rbsK (FYJ39_19180, A0A7X2TE29)
  D-ribose + ATP = D-ribose 5-phosphate + ADP + H(+) [RHEA:13697]
